Phospholipid metabolism in Deinobacterium chartae

Class: Lipid metabolism. Proteins placed by automatic annotation (unreviewed entries).

Member: acyl phosphate:glycerol-3-phosphate acyltransferase (EC 2.3.1.275). Genes: plsY (HNR42_002475, A0A841I401), plsY (HNR42_002932, A0A841I6F4)
  an acyl phosphate + sn-glycerol 3-phosphate = a 1-acyl-sn-glycero-3-phosphate + phosphate [RHEA:34075]
Member: phosphate acyltransferase (EC 2.3.1.274). Genes: plsX (HNR42_003613, A0A841I486)
  a fatty acyl-[ACP] + phosphate = an acyl phosphate + holo-[ACP] [RHEA:42292]
